Organism: Dioscorea dumetorum
Source: MapMan bin assignment (PLAZA 5.0)

Genes assigned to this bin (61):
DDU002G0188, DDU002G0504, DDU049G0599, DDU059G0103, DDU075G0002, DDU075G0003, DDU075G0018, DDU075G0019, DDU075G0021, DDU205G0003, DDU273G0014, DDU297G0001, DDU297G0004, DDU314G0297, DDU314G0357, DDU316G0011, DDU316G0025, DDU369G0003, DDU407G0034, DDU407G0215, DDU407G0649, DDU407G0705, DDU471G0006, DDU473G0027, DDU473G0068,
DDU473G0100, DDU473G0107, DDU473G0110, DDU473G0128, DDU473G0144, DDU473G0149, DDU473G0155, DDU473G0202, DDU473G0207, DDU473G0218, DDU473G0225, DDU473G0226, DDU473G0252, DDU473G0255, DDU494G0022, DDU556G0070, DDU556G0453, DDU556G0531, DDU565G0017, DDU637G0009, DDU637G0021, DDU637G0060, DDU637G0097, DDU637G0103, DDU637G0112,
DDU637G0129, DDU717G0001, DDU726G0001, DDU726G0003, DDU726G0004, DDU726G0006, DDU726G0008, DDU832G0014, DDU832G0018, DDU888G0025, DDU888G0110

MapMan bin: Enzyme classification > EC_2 transferases > EC_2.1 transferase transferring one-carbon group
Identifier: 50.2.1
Parent bin: Enzyme classification > EC_2 transferases
